MapMan bin: Cellular respiration > oxidative phosphorylation > cytochrome c oxidase complex > accessory assembly components
Species: Trochodendron aralioides
Database: MapMan bin assignment (PLAZA 5.0)
Identifier: 2.4.5.2
Parent bin: Cellular respiration > oxidative phosphorylation > cytochrome c oxidase complex
Child terms with annotated genes: Cellular respiration > oxidative phosphorylation > cytochrome c oxidase complex > accessory assembly components > component COX11 (1); Cellular respiration > oxidative phosphorylation > cytochrome c oxidase complex > accessory assembly components > component COX15 (1); Cellular respiration > oxidative phosphorylation > cytochrome c oxidase complex > accessory assembly components > component COX16 (2); Cellular respiration > oxidative phosphorylation > cytochrome c oxidase complex > accessory assembly components > component COX17 (2); Cellular respiration > oxidative phosphorylation > cytochrome c oxidase complex > accessory assembly components > membrane insertase component COX18/Oxa1 (1); Cellular respiration > oxidative phosphorylation > cytochrome c oxidase complex > accessory assembly components > component COX19 (2); Cellular respiration > oxidative phosphorylation > cytochrome c oxidase complex > accessory assembly components > component SURF1 (3); Cellular respiration > oxidative phosphorylation > cytochrome c oxidase complex > accessory assembly components > metallochaperone component HCC/SCO1 (4)

Cellular respiration > oxidative phosphorylation > cytochrome c oxidase complex > accessory assembly components > component COX11 (1):
TAR629G3342

Cellular respiration > oxidative phosphorylation > cytochrome c oxidase complex > accessory assembly components > component COX15 (1):
TAR626G1654

Cellular respiration > oxidative phosphorylation > cytochrome c oxidase complex > accessory assembly components > component COX16 (2):
TAR369G0988 TAR623G1160

Cellular respiration > oxidative phosphorylation > cytochrome c oxidase complex > accessory assembly components > component COX17 (2):
TAR629G0728, TAR629G2863

Cellular respiration > oxidative phosphorylation > cytochrome c oxidase complex > accessory assembly components > membrane insertase component COX18/Oxa1 (1):
- TAR375G0429

Cellular respiration > oxidative phosphorylation > cytochrome c oxidase complex > accessory assembly components > component COX19 (2):
TAR626G0898, TAR636G2101

Cellular respiration > oxidative phosphorylation > cytochrome c oxidase complex > accessory assembly components > component SURF1 (3):
TAR628G1286 TAR628G1367 TAR628G0421

Cellular respiration > oxidative phosphorylation > cytochrome c oxidase complex > accessory assembly components > metallochaperone component HCC/SCO1 (4):
- TAR623G0172
- TAR376G0898
- TAR636G0672
- TAR628G0934
